Malonyl-CoA biosynthesis in Legionella hackeliae

Class: Lipid metabolism. Proteins placed by automatic annotation (unreviewed entries).

Sub-pathway: malonyl-CoA from acetyl-CoA
Step 1 of 1: biotin carboxylase (EC 6.3.4.14). Genes: accC (LHA_0568, A0A0A8UQ98)
  N(6)-biotinyl-L-lysyl-[protein] + hydrogencarbonate + ATP = N(6)-carboxybiotinyl-L-lysyl-[protein] + ADP + phosphate + H(+) [RHEA:13501]
Step 1 of 1: acetyl-CoA carboxytransferase (EC 2.1.3.15). Genes: accA (LHA_1212, A0A0A8UT54), accD (LHA_1842, A0A0A8UVR7)
  N(6)-carboxybiotinyl-L-lysyl-[protein] + acetyl-CoA = N(6)-biotinyl-L-lysyl-[protein] + malonyl-CoA [RHEA:54728]
